FMN biosynthesis in Plasmodium ovale

Class: Cofactor biosynthesis. Proteins placed by automatic annotation (unreviewed entries).

Other members. Genes: PocGH01_11021400 (POCGH01_11021400, A0A1D3TJ05)
